A pathway in Rattus norvegicus.

Interactions (the order is not curated; it follows the arrows of the diagram):
1. Tnfrsf1b -> Traf2
2. Traf2 -> ROS (dashed line)
3. Traf2 -> Ripk1 {P} (Stimulation of TNF receptor 1 with TNF alpha induces the interaction of RIP with TRAF2 via its amino-terminal kinase domain and its central intermediate domain in 293 cells.; Stimulation with TNF alpha also induces the ubiquitination of RIP at Lys-377 by TRAF2 in FLS and HEK293 cells.)
4. Traf2 -> Map4k2
5. Traf2 -> Tbk1 + Birc2
6. Traf2 -> Map3k7 {P} (Stimulation with TNF-alpha induces the interaction of TAK1 with TRAF2 in HeLa cells.)
7. RFK (Rfk-ps1) -> Cyba
8. RFK (Rfk-ps1) -> Nox1 (dashed line; RFK mediated activation of NOX1 interacts with NOXO1, TRADD, RIP1 and RAC1 and results in the production of ROS in 293 cells and mouse embryonic fibroblasts.)
9. Nsmaf -> Smpd2 (dashed line)
10. Smpd2 -> Ceramide (dashed line)
11. Ceramide -> Ksr1 (dashed line)
12. Ksr1 -> Raf1 (Stimulation of TNF-R1 with TNF-alpha induces the interaction and phosphorylation of RAF1 at Thr-268 and Thr-269 (NP_002871.1) by CAP-kinase in HL-60 cells.)
13. Raf1 -> Map2k6 (dashed line)
14. Tradd -> Traf2
15. Tradd -> Ripk1 {P} (Stimulation of TNF alpha results in the recruitment of RIP to the death domain of TNF-R1-bound TRADD via its carboxy-terminal death domain in HeLa S3 cells.)
16. Ripk1 {P} -> Map3k1
17. Ripk1 {P} -> Map2k3 (dashed line)
18. Ripk1 {P} -> Map3k3 + Ikbkg {Ub}
19. Map3k1 -> Ikbkb (dashed line)
20. Ikbkb -> Cdc37 (Stimulation with TNF-alpha induces the interaction of CDC37 with IKK complex in HeLa and HEK293 cells.)
21. Ikbkb -> HSP90AA1
22. Ikbkb -> NFKBIA {P, PC, Ub} (Stimulation with TNF alpha induces the phosphorylation of NFKBIB at ser-19 and ser-23 by IKK beta in HEK293 cells.)
23. Map2k3 -> MAPK3 {P} (dashed line)
24. Map3k3 -> Ikbkb (Stimulation with TNF-alpha induces the phosphorylation of IKK-2 at ser-177 and ser-181 by MEKK3 in mouse embryonic fibroblasts.)
25. Otud7b -> Ripk1 {P} (Recruited CEZANNE to TNF_R1 in response to TNF-alpha promotes deubiquitination of RIP and thereby attenuate NF-kappaB activation.)
26. Ripk1 -> Ripk1
27. Ripk3 -> Ripk1 (Stimulation with TNF-alpha induces the phosphorylation of RIP1 by RIP3 in mouse embryonic fibroblasts and 293T cells.)
28. Ripk3 -> Glul + Pygl
29. Ripk3 -> Ca2+ (dashed line; Calcium controls activation of PLA2 which induce a series of events leading to necrotic cell death.)
30. Ripk3 -> Necrosis (dashed line)
31. Glul -> ROS (dashed line; Stimulation with TNF alpha enhances the activation of GLULwhich mediated ROS production and necrosis.)
32. ROS -> Necrosis (dashed line)
33. Ca2+ -> PLA2 (dashed line)
34. PLA2 -> Arachidonic acid (dashed line)
35. Arachidonic acid -> Hydroperoxides (dashed line)
36. Hydroperoxides -> Necrosis (dashed line)
37. Casp8 -> Bid
38. Casp8 -> Map3k14 {P} + Procaspase 3/7
39. Bid -> AC095278.1 (Bax-ps2) [mitochondria] (Stimulation of TNF-R1 with TNF-alpha induces the interaction of BH1 domain of BAX with BH-3 domain of BID.)
40. Map3k14 {P} -> Chuk {P}
41. Chuk {P} -> NFKBIA {P, PC, Ub}
42. Chuk {P} -> Nfkb1
43. Chuk {P} -> Ptprcap {P} (Stimulation with TNF alpha induces the phosphorylation of RELA at ser-536 by CHUK in HeLa cells.)
44. MT -> DIABLO (Diablol1) (dashed line)
45. MT -> CY
46. DIABLO (Diablol1) -> Ripk1 (dashed line)
47. DIABLO (Diablol1) -> Birc3 (Bir3 domain of Smac-mimetic interacts with cIAP and induces cIAPs autoubiquitination and degradation leading to the release of RIPK1 from the activated TNF receptor complex to form a caspase-8-activating complex consisting of RIPK1, FADD, and caspase-8.)
48. Birc3 -> Traf2 (Stimulation of TNF-R2 with TNF alpha induces the ubiquitination of TRAF2 by cIAP1. The RING-domain-dependent ubiquitin protein ligase activity of cIAP1 is essential for the ubiquitination of TRAF2.)
49. CY -> MT [mitochondria]
50. CY -> NU
51. Map4k2 -> Map3k1 (Stimulation of TNF-R1 with TNF alpha induces the interaction of COOH-terminal 141 amino acids and PEST3 motif of GCK with amino terminal regulatory domain of MEKK1 in 293 and RAMOS cells.)
52. Tbk1 -> Tank (Stimulation of TNF-R1 with TNF-alpha induces the interaction of TANK with TBK1 in HEK293 cells.)
53. Map3k7 {P} -> Map3k14 {P}
54. (Grb2, Sos1) -> (KRAS, AABR07039356.1 (Hrasl1), Nras) (dashed line)
55. (KRAS, AABR07039356.1 (Hrasl1), Nras) -> Raf1 (dashed line)
56. Cflar -| Fadd (Stimulation of TNF-R1 with TNF-alpha induces the interaction of Casper with FADD.)
57. vesicle is linked to Ligand
58. Txn1 -> Map3k5
59. Map3k5 -> Map3k5
60. Map3k5 -> Traf2 (Stimulation of TNF-R1 with TNF-alpha induces the interaction of amino- and carboxy-termini of ASK1 with TRAFdomains of TRAF2 in 293 cells.)
61. Map3k5 -> Map2k7 (dashed line)
62. Map3k5 -> Map2k4 (dashed line)
63. Map2k7 -> Mapk8 {P}
64. Map2k4 -> Mapk8 {P} (Stimulation of TNF-R1 with TNF alpha induces the phosphorylation of JNK by MKK7 and MKK4 at Thr-183 and Tyr-185 in mouse embryonic fibroblasts.)
65. Rad51d -> Ripk1 {P}
66. Pro-CASP8 -> Casp8 (dashed line)
67. Traf1 -> Tnfaip3
68. Tnfaip3 -> Ikbkg {Ub} (Stimulation of TNF-R1 with TNF-alpha induces the interaction of A20 with NEMO in HEK293T cells.)
69. Pygl -> ROS (dashed line; Stimulation with TNF alpha enhances the activation of PYGL which mediated ROS production and necrosis.)
70. Bad [mitochondria] -| AC098008.1 (BCL-XL prevents the binding of truncated BID to BAX. This is prevented by BAD. BAD can displace tBID from BCL-XL.)
71. Cytochrome C [mitochondria] -> Cytochrome C (dashed line; Stimulation with TNF-alpha induces the translocation of cytochrome C from mitochondria to cytoplasm.)
72. Cytochrome C -> Apaf1 (In presence of a apoptotic signal, the mitochondrial translocated cytochrome C interacts with WD-40 domains of APAF1.)
73. Apaf1 -> Casp9
74. Casp9 -> Procaspase 3/7
75. Procaspase 3/7 -> Casp3 (dashed line)
76. DIABLO (Diablol1) [mitochondria] is linked to MT
77. Mapk9 {P} -> Mapk8 (dashed line)
78. Plk1 -> Ikbkg {Ub}
79. Akt1 {P} -> Chuk {P}
80. PPP2CA (Ppp2cal1) -> Ptprcap {P}
81. Cul1 -> NFKBIA {P, PC, Ub} (Stimulation of TNF alpha induces the complex formation of SKP1, BTRC, FBXW11, Cullin-1 with NFKBIA. This complex ubiquitinates phosphorylated I kappa B alpha in HeLa-S3 cells.)
82. Btrc -> Nfkbib (Stimulation of TNF-R1 with TNF-alpha induces the interaction of NFKBIA with BTRC in HeLa and HEK293 cells.)
83. Map3k8 -> Ptprcap {P} + Rel
84. Nfkbie -> Ptprcap {P}
85. Prkcz -> Ptprcap {P} (with Csnk2a1; Stimulation of TNF-R1 with TNF-alpha induces the interaction and phosphorylation of RELA by PKC delta at Ser-311 in mouse embryo fibroblasts and AKI cells.)
86. Rel -> Rel (dashed line; Stimulation with TNF alphai nduces the translocation of REL and RELA from cytoplasm to nucleus in 293 cells, COLO205 cells and intestinal microvascular endothelial cells (HIMEC), Human alveolar epitheliacells (HIMEC), Human alveolar epithelial A549 cells, RASFs, HUVECs and bovine endothelial cells as well as mouse embryonic fibroblasts.)
87. Rel drives transcription or translation of Il6 RNA
88. Nfkb2 -> Nfkb1 (dashed line; Stimulation with TNF alpha induces the translocaton of NFKBs from cytoplasm to nucleus.)
89. Mapk9 -> Jun {P} (dashed line)
90. Jun {P} drives transcription or translation of CCL2 RNA
91. Jun {P} drives transcription or translation of Sele RNA
92. Crebbp {P} -> Rel (Stimulation of TNF-R1 with TNF-alpha induces the interaction of phosphorylated RELA with CREBBP in HEK 293, COLO205, HCT116 and mouse embryonic fibroblast cells.)
93. Rel drives transcription or translation of AC098008.1 RNA
94. Nfkb2 drives transcription or translation of Birc2 RNA
95. Nfkb2 drives transcription or translation of Birc3 RNA

Genes and proteins (92): Map2k6, Map3k5, Nfkb2, Rel, Nfkbib, Kras, Casp9, Map2k7, Bax-ps2, Pygl, Birc3, Crebbp, Cdc37, Rad51d, Nfkbia, Cyba, Tab1, Glul, Map3k8, Tradd, Apaf1, Hrasl1, Noxo1, Grb2, Mapk9, Tab2, Smpd2, Diablol1, Nox1, Casp8, Sele, Raf1, Ikbkg, Ripk3, Tbk1, Cul1, HSP90AA1, Madd, Cflar, Fbxw11, Ptprcap, Nfkbie, Akt1, Tnfrsf1a, Bid, Csnk2a1, Tank, Ksr2, Il6, Prkcz, Tnfrsf1b, AC098008.1, Plk1, Map3k14, Tnf, Txn1, Ccl2, Mapk1, Map4k2, Chuk, Ksr1, Map2k4, Rac1, Birc2, Ripk1, Otud7b, Mapk8, Nras, Tab3, Btrc, Map2k3, Tnfaip3, Sos1, Traf1, Fadd, Traf2, Casp7, Casp3, Psmd2, Ikbkb, Jun, Map3k3, Ppp2cal1, MAPK3, Rfk-ps1, Nfkb1, Bad, Map3k7, Trap1, Nsmaf, Map3k1, Skp1

Metabolites: Ceramide, ROS, Hydroperoxides, Arachidonic acid

This is the pathway: TNF-alpha signaling
Organism: Rattus norvegicus. WikiPathways WP231.
This pathway was inferred from Homo sapiens pathway WP231.gpml (WP231_r137590) with a 96.0% conversion rate.
Classified as: tumor necrosis factor mediated signaling pathway

Tumor necrosis factor alpha (TNFα) is a proinflammatory cytokine involved in various biological processes including regulation of cell proliferation, differentiation, apoptosis and immune response. TNFα is mainly produced by macrophages, also by other tissues including lymphoid cells, mast cells, endothelial cells, fibroblasts and neuronal tissues. TNF was identified as a soluble cytokine produced upon the activation by the immune system and able to exert cytotoxicity on tumor cell lines and cause tumor necrosis in animal models. TNF is primarily produced as a type II transmembrane protein arranged as stable homotrimers. The members of TNFα family exert their cellular effect through two distinct surface receptors of the TNF receptor family, TNFRSF1A (TNF-R1) and TNFRSF1B (TNF-R2). TNF-R1 is ubiquitously expressed, whereas TNF-R2 is found typically on cells of the immune system and is highly regulated. TNF-R1 and TNF-R2 binds membrane-integrated TNF (memTNF) as well as soluble TNF (sTNF) TNF-R1 contains a protein-protein interaction domain, called death domain (DD). This domain interacts with other DD-containing proteins and couples the death receptors to caspase activation and apoptosis. TNF-R2 induces gene expression by a TRAF-2 dependent signaling mechanism and also crosstalk's with TNF-R1. The pleiotropic biological effects of TNF can be attributed to its ability to simultaneously activate multiple signaling pathways in cells. Binding of TNFα to TNF-R1 on the cell surface triggers trimerization of the receptor and exposes intracellular domain of TNF-R1 following the release of an inhibitory protein. This intracellular domain recruits a death-domain containing adaptor protein, TRADD by homophilic interactions. TRADD, which acts as a scaffold protein, recruits TRAF2 and RIPK1 to form a complex , referred to as complex 1.  Complex 1 is believed to be important in NF-κB activation and JNK activation. Complex 1 eventually dissociates from the receptor and integrates FADD and procaspase8 to form a complex referred to as the complex 2. In some cases, FADD/CASP8 association depends on high molecular weight complexes containing unubiquitinated RIPK1 as scaffold. Activated CASP8 induces CASP3 activity and execution of apoptosis. CASP8 activates apoptotic signal through another mechanism involving BID cleavage to truncated BID (tBID). tBID translocates to the mitochondria, increasing its outer membrane permeability. This results in cytochrome C release and activation of other caspases ultimately leading to apoptosis. Reactive oxygen species (ROS) have been found to increase during or after complex 1 and 2 formation to mediate or potentiate apoptosis upon TNF stimulation. TRAF-2 in complex 1 also activates the MAP kinase cascade, that leads to the activation of JNK, which on prolonged activation is believed to mediate both apoptosis and necrotic cell death.  On complex 1 formation, NF-κB regulated anti-apoptotic gene products efficiently block initiation of apoptosis by complex 2. There is evidence of an early attempt to signal for apoptosis, which precedes the activation of NF-κB. The intracellular part of TNF-R1 binds to NSMAF which in turn mediates SMPD2-dependant ceramide production from cell membrane. Ceramide induces membrane permeabilization and apoptosis. This is observed before TNF-R1 internalization and NF-κB activation. This process is repressed on TNF-R1 internalization. This signal however is enough to initiate apoptosis in some cells. Another form of cell death, necrosis, is also mediated through TNF stimulation. On TNF stimulation, deubiquitinated RIPK1 dissociates from complex 1 and recruits RIPK3, FADD and CASP8. RIPK3 is autophosphorylated and phosphorylates RIPK1. Taken together, it has been speculated that RIP1 and RIP3 increase carbohydrate and glutamine metabolism of the cell, leading to increased ROS production and eventual necrosis. Recruitment of CASP8, activation of FADD/RIP1 and apoptosis induction, is blunted when RIPK1 becomes ubiquitinated. IKBKG binds to ubiquitinated RIPK1 to induce the activation of NF-κB, which exerts antiapoptotic effects. Cellular inhibitor of apoptosis, BIRC2 and BIRC3 has E3-ubiquitin ligase activity and functionally interact with TRAF2 and RIPK1  to induce polyubiquitination of RIPK1 upon TNF stimulation. Loss of these inhibitors attenuates TNF-induced NF-κB activation. The adaptor proteins TAB2 and TAB3 bind preferentially to Lys-63 polyubiquitinated RIPK1. This facilitates dimerization of MAP3K7, promoting its phosphorylation and activation. The IKK complex, consisting of CHUK, IKBKB and IKBKG, is recruited to RIP1 through binding of IKBKG to the ubiquitin chain of RIP1. Activated TAK1 directly phosphorylates IKBKB within the activation loop, leading to activation of the IKK complex and NF-κB. Certain regulatory proteins have been known to intercept NF-κB activation at the level of ubiquitinated RIP1. TNFAIP3, an NF-κB inhibitory protein, removes Lys-63 polyubiquitin chain and promotes Lys-48 linked ubiquitination of RIPK1 leading to its degradation and NF-κB signal termination. IKBKG stabilizes the bound polyubiquitinated RIPK1 by inhibiting its degradation, most probably by impairing its interaction with TNFAIP3. OTUD7B is recruited to the activated TNF-R1 and promotes RIP1 deubiquitination, thereby attenuating NF-κB activation. At internalized TNF-receptosomes, RIPK1 is ubiquitinated by endocytic vesicle associated RFFL, inducing RIPK1 degradation, which terminates NF-κB activation. When successful, TNF-induced NF-κB activation induces transcription and expression of genes encoding proinflammatory IL-6, anti-apoptotic factors BIRC2, BIRC3 and BCL-2 homologue BCL2L1. This causes the cell to remain inert to apoptotic stimuli.

Please access this pathway at NetSlim database.

Proteins on this pathway have targeted assays available via the CPTAC Assay Portal.

Diagram labels: TNF-alpha signaling pathway; LEGEND; mRNA; Protein; Enzyme complex; Protein-protein interaction; Protein-protein dissociation; Leads to through unknown mechanism; Positive regulation of gene expression; Negative regulation of gene expression; Auto catalysis; Acetylation; Deacetylation; Phosphorylation; Dephosphorylation; Sumoylation; Desumoylation; Ubiquitination; Deubiquitination; Methylation; Demethylation; Palmitoylation; Proteolytic cleavage; Transport; Induced catalysis; Induced activation; Small molecule; Molecule; Translocation; Plasma membrane; Cytoplasm; Extracellular; Endosome; Endoplasmic reticulum; Golgi apparatus; Mitochondrion; Nucleus; Apoptosis; Label
Notes on components:
- Noxo1: SH3 domain of NOXO1 interacts with TRADD in mouse embryonic fibroblasts and 293 cells.